D-erythroascorbate biosynthesis in Pseudozyma hubeiensis SY62

Class: Cofactor biosynthesis. Proteins placed by automatic annotation (unreviewed entries).

Other members. Genes: PHSY_004192 (R9P5K6)
